Protoheme biosynthesis in Trichoderma arundinaceum

Class: Porphyrin-containing compound metabolism. Proteins placed by automatic annotation (unreviewed entries).

Sub-pathway: protoheme from protoporphyrin-IX
Step 1 of 1: protoporphyrin ferrochelatase (EC 4.98.1.1). Genes: TARUN_2906 (A0A395NV14)
  heme b + 2 H(+) = protoporphyrin IX + Fe(2+) [RHEA:22584]
